# LEUCINE_RICH_REPEAT_KINASE_III_PPC:1.13.5

Organism: Gossypium arboreum
Source: PlantGSEA

PPC:1.13.5 Leucine Rich Repeat Kinase III

Genes (6):
- Cotton_A_36119
- Cotton_A_31071
- Cotton_A_11728
- Cotton_A_37253
- Cotton_A_23546
- Cotton_A_08679
